Organism: Panicum hallii
Source: MapMan bin assignment (PLAZA 5.0)

Genes assigned to this bin (2):
- Pahal.7G290100
- Pahal.7G290200

MapMan bin: Lipid metabolism > lipid degradation > fatty acid degradation > auxiliary degradation activities > dienoyl-CoA reductase
Identifier: 5.7.3.5.3
Parent bin: Lipid metabolism > lipid degradation > fatty acid degradation > auxiliary degradation activities
